Pathway: Phosphotransferase system (PTS) - Paenibacillus polymyxa CR1
KEGG pathway ppol02060
Organism: Paenibacillus polymyxa CR1 (Prokaryotes > Bacteria > Bacilli > Paenibacillus)
The steps and any description are KEGG's general ones. This genome's genes are matched to them by orthology.
Class: Environmental Information Processing > Membrane transport

The phosphoenolpyruvate (PEP)-dependent phosphotransferase system (PTS) is a major mechanism used by bacteria for uptake of carbohydrates, particularly hexoses, hexitols, and disaccharides, where the source of energy is from PEP. The PTS consists of two general components, enzyme I (EI) and histidine phosphocarrier protein (HPr), and of membrane-bound sugar specific permeases (enzymes II). Each enzyme II (EII) complex consists of one or two hydrophobic integral membrane domains (domains C and D) and two hydrophilic domains (domains A and B). EII complexes may exist as distinct proteins or as a single multidomain protein. The PTS catalyzes the uptake of carbohydrates and their conversion into their respective phosphoesters during transport. There are four successive phosphoryl transfers in the PTS. Initial autophosphorylation of EI, using PEP as a substrate, is followed by transfer of the phosphoryl group from EI to HPr. EIIA catalyzes the self-phosphoryl transfer from HPr after which the phosphoryl group is transferred to histidine or cysteine residues of EIIB. The sugar is transported through the membrane-bound EIIC and is phosphorylated by the appropriate sugar-specific EIIB.

## Interactions and regulation (reference wiring, genes placed by orthology)
- Key: -> activation, -| inhibition, => induced expression, =| repressed expression, --- binding, -+- dissociation, ..> indirect effect, -/- lost interaction, ... state change.
- X809_32025 [ptsI]/X809_34965 [ptsI] -> X809_31950 [ptsH]/X809_34970 [ptsH] (phosphorylation)
- X809_31950 [ptsH]/X809_34970 [ptsH] -> X809_35645 [nagE]; X809_01210 [scrA]/X809_03450 [scrA]/X809_05470 [scrA]; X809_02935 [bglF] group (X809_02935 [bglF], X809_07130 [bglF], X809_07140 [bglF], X809_07420 [bglF], X809_08845 [bglF], X809_11660 [bglF], X809_28295 [bglF], X809_28490 [bglF], X809_35730 [bglF], X809_36150 [bglF], X809_36885 [bglF], X809_37455 [bglF]); X809_02875 [treB]; the complex of X809_27925 [celB] group (X809_27925 [celB], X809_32235 [celB], X809_36180 [celB], X809_41150 [celB]) + X809_27915 [celA] group (X809_27915 [celA], X809_29585 [celA], X809_32245 [celA], X809_36190 [celA], X809_41160 [celA]) + X809_27920 [celC] group (X809_27920 [celC], X809_32250 [celC], X809_36175 [celC], X809_41155 [celC]); X809_34930 [cmtB]/X809_34940 [mtlA]; the complex of X809_28440 [manZ] + X809_12985 [manY] + X809_28430 [manXa]/X809_28435 [manX]; the complex of X809_29050 [gatB] + X809_29045 [gatC] + X809_29020 [gatA]; X809_34500 [ulaA]; X809_32030 [ptsG]/X809_34975 [ptsG]; X809_41570 [manP] (phosphorylation)
- The complex of X809_28440 [manZ] + X809_12985 [manY] + X809_28430 [manXa]/X809_28435 [manX] is linked to D-Mannose 6-phosphate (relation type not given)
- X809_32030 [ptsG]/X809_34975 [ptsG] is linked to D-Glucose 6-phosphate (relation type not given)
- X809_35645 [nagE] is linked to N-Acetyl-D-glucosamine 6-phosphate (relation type not given)
- X809_02935 [bglF] group is linked to Arbutin 6-phosphate/Salicin 6-phosphate (relation type not given)
- X809_01210 [scrA]/X809_03450 [scrA]/X809_05470 [scrA] is linked to Sucrose 6-phosphate (relation type not given)
- X809_02875 [treB] is linked to alpha,alpha'-Trehalose 6-phosphate (relation type not given)
- The complex of X809_29050 [gatB] + X809_29045 [gatC] + X809_29020 [gatA] is linked to Galactitol 1-phosphate (relation type not given)
- X809_41570 [manP] -> D-Mannose 6-phosphate (phosphorylation)
- X809_34930 [cmtB]/X809_34940 [mtlA] is linked to D-Mannitol 1-phosphate (relation type not given)
- X809_34500 [ulaA] is linked to L-Ascorbate 6-phosphate (relation type not given)
- The complex of X809_27925 [celB] group + X809_27915 [celA] group + X809_27920 [celC] group is linked to N,N'-Diacetylchitobiose 6'-phosphate/6-Phospho-beta-D-glucosyl-(1,4)-D-glucose (relation type not given)
- X809_31950 [ptsH]/X809_34970 [ptsH] -> X809_00865 [fruA] group (X809_00865 [fruA], X809_08800 [fruA], X809_00860 [fruAb], X809_00855 [fruB]) (phosphorylation)
- D-Mannose is linked to the complex of X809_28440 [manZ] + X809_12985 [manY] + X809_28430 [manXa]/X809_28435 [manX] (relation type not given)
- X809_08795 [fruK] is linked to beta-D-Fructose 1,6-bisphosphate (relation type not given)
- N-Acetyl-D-glucosamine is linked to X809_35645 [nagE] (relation type not given)
- D-Glucose/D-Glucoside is linked to X809_32030 [ptsG]/X809_34975 [ptsG] (relation type not given)
- Sucrose is linked to X809_01210 [scrA]/X809_03450 [scrA]/X809_05470 [scrA] (relation type not given)
- Arbutin/Salicin is linked to X809_02935 [bglF] group (relation type not given)
- alpha,alpha-Trehalose is linked to X809_02875 [treB] (relation type not given)
- Galactitol is linked to the complex of X809_29050 [gatB] + X809_29045 [gatC] + X809_29020 [gatA] (relation type not given)
- Mannitol is linked to X809_34930 [cmtB]/X809_34940 [mtlA] (relation type not given)
- D-Mannose -> X809_41570 [manP] (phosphorylation)
- Ascorbate is linked to X809_34500 [ulaA] (relation type not given)
- Cellobiose/Chitobiose is linked to the complex of X809_27925 [celB] group + X809_27915 [celA] group + X809_27920 [celC] group (relation type not given)

## Genes
- X809_32025: phosphoenolpyruvate-protein phosphotransferase [K08483; EC 2.7.3.9]
- X809_34965: phosphoenolpyruvate-protein phosphotransferase [K08483; EC 2.7.3.9]
- X809_31950: PTS sugar transporter [K02784]
- X809_34970: PTS maltose transporter subunit IIBC [K02784]
- X809_32030: PTS glucose transporter subunit IIA [K20118; EC 2.7.1.199]
- X809_34975: PTS system glucose-specific transporter subunit IICBA [K20118; EC 2.7.1.199]
- X809_35645: PTS sugar transporter [K02804; EC 2.7.1.193]
- X809_01000: PTS system transporter subunit IICB [K20108; EC 2.7.1.208]
- X809_01210: PTS sugar transporter subunit IIA [K02810; EC 2.7.1.211]
- X809_03450: PTS sugar transporter [K02810; EC 2.7.1.211]
- X809_05470: PTS sugar transporter subunit IIA [K02810; EC 2.7.1.211]
- X809_02935: PTS beta-glucoside transporter subunit IIABC [K02757; EC 2.7.1.-]
- X809_07130: PTS glucose transporter subunit IIABC [K02757; EC 2.7.1.-]
- X809_07140: PTS beta-glucoside transporter subunit IIA [K02757; EC 2.7.1.-]
- X809_07420: PTS beta-glucoside transporter subunit IIABC [K02757; EC 2.7.1.-]
- X809_08845: PTS beta-glucoside transporter subunit IIABC [K02757; EC 2.7.1.-]
- X809_11660: PTS beta-glucoside transporter subunit IIABC [K02757; EC 2.7.1.-]
- X809_28295: PTS beta-glucoside transporter subunit IIABC [K02757; EC 2.7.1.-]
- X809_28490: hypothetical protein [K02757; EC 2.7.1.-]
- X809_35730: PTS beta-glucoside transporter subunit IIABC [K02757; EC 2.7.1.-]
- X809_36150: PTS beta-glucoside transporter subunit IIABC [K02757; EC 2.7.1.-]
- X809_36885: PTS beta-glucoside transporter subunit IIABC [K02757; EC 2.7.1.-]
- X809_37455: PTS sugar transporter subunit IIBC [K02757; EC 2.7.1.-]
- X809_02875: PTS beta-glucoside transporter subunit IIABC [K02819; EC 2.7.1.201]
- X809_41570: PTS mannose transporter subunit IIABC [K25814; EC 2.7.1.191]
- X809_34930: PTS mannitol transporter subunit IIA [K02798; EC 2.7.1.197]
- X809_34940: PTS system mannitol-specific transporter subunit IIBC [K02800; EC 2.7.1.197]
- X809_27920: PTS dihydroxyacetone transporter [K02759; EC 2.7.1.196, 2.7.1.205]
- X809_32250: PTS mannose transporter subunit IIA [K02759; EC 2.7.1.196, 2.7.1.205]
- X809_36175: PTS mannitol transporter subunit IIA [K02759; EC 2.7.1.196, 2.7.1.205]
- X809_41155: PTS dihydroxyacetone transporter [K02759; EC 2.7.1.196, 2.7.1.205]
- X809_27915: PTS cellobiose transporter subunit IIB [K02760; EC 2.7.1.196, 2.7.1.205]
- X809_29585: PTS sugar transporter [K02760; EC 2.7.1.196, 2.7.1.205]
- X809_32245: PTS cellobiose transporter subunit IIB [K02760; EC 2.7.1.196, 2.7.1.205]
- X809_36190: PTS cellobiose transporter subunit IIB [K02760; EC 2.7.1.196, 2.7.1.205]
- X809_41160: PTS mannose transporter subunit IIB [K02760; EC 2.7.1.196, 2.7.1.205]
- X809_27925: oligo-beta-mannoside permease IIC protein [K02761]
- X809_32235: PTS cellbiose transporter subunit IIC [K02761]
- X809_36180: PTS lactose transporter subunit IIC [K02761]
- X809_41150: oligo-beta-mannoside permease IIC protein [K02761]
- X809_28430: PTS mannose transporter subunit IID [K02793; EC 2.7.1.191]
- X809_28435: PTS friuctose transporter subunit IIB [K02794; EC 2.7.1.191]
- X809_12985: PTS mannose transporter subunit IIC [K02795]
- X809_28440: PTS mannose transporter subunit IID [K02796]
- X809_29020: hypothetical protein [K02773; EC 2.7.1.200]
- X809_29050: PTS galactitol transporter subunit IIB [K02774; EC 2.7.1.200]
- X809_29045: PTS galactitol transporter subunit IIC [K02775]
- X809_34500: membrane protein [K03475]
- X809_00865: FruA [K02770; EC 2.7.1.202]
- X809_08800: PTS fructose transporter subunit IIC [K02770; EC 2.7.1.202]
- X809_00860: PTS fructose transporter subunit IIB [K02769; EC 2.7.1.202]
- X809_00855: PTS galactitol transporter subunit IIB [K02768; EC 2.7.1.202]
- X809_08795: phosphofructokinase [K00882; EC 2.7.1.56]
